GMP biosynthesis in Streptomyces kanamyceticus

Class: Purine metabolism. Proteins placed by automatic annotation (unreviewed entries).

Sub-pathway: GMP from XMP (L-Gln route)
Step 1 of 1: GMP synthase (glutamine-hydrolyzing) (EC 6.3.5.2). Genes: guaA (CP970_16935, A0A5J6GES3)
  XMP + L-glutamine + ATP + H2O = GMP + L-glutamate + AMP + diphosphate + 2 H(+) [RHEA:11680]
